Organism: Desulfocapsa sulfexigens DSM 10523. Proteins placed by automatic annotation (unreviewed entries).

Sub-pathway: malonyl-CoA from acetyl-CoA
Step 1 of 1: acetyl-CoA carboxytransferase (EC 2.1.3.15). Genes: UWK_00188 (M1NA93)
  N(6)-carboxybiotinyl-L-lysyl-[protein] + acetyl-CoA = N(6)-biotinyl-L-lysyl-[protein] + malonyl-CoA [RHEA:54728]

Pathway: malonyl-CoA biosynthesis (lipid metabolism) in Desulfocapsa sulfexigens DSM 10523.
